GDP-L-fucose biosynthesis via de novo pathway in Loa loa

Class: Nucleotide-sugar biosynthesis. Proteins placed by automatic annotation (unreviewed entries).

Other members. Genes: LOAG_04263 (A0A1I7VS14), LOAG_02555 (A0A1I7W0U2)
